Tp4g15890 targets
Thellungiella parvula, PlantRegMap

Method: promoter motif matches that lie in conserved elements or pass the FunTFBS conservation filter

Targets with a functional binding site (FunTFBS) (26):
Tp1g07510, Tp1g13370, Tp1g24240, Tp2g00510, Tp2g04070, Tp2g04080, Tp2g09360, Tp3g09940, Tp3g11380, Tp3g13870, Tp3g19610, Tp4g19000, Tp4g21160, Tp4g21170, Tp5g33520, Tp5g35150, Tp6g18700, Tp6g28630, Tp6g33940, Tp6g33950, Tp7g16640, Tp7g16650, Tp7g28670, Tp7g32050, Tp7g32150,
Tp7g34350

Targets with a motif in a conserved element (57):
Tp2g27510, Tp6g39410, Tp1g24060, Tp1g04850, Tp2g25780, Tp7g04740, Tp4g00660, Tp1g27520, Tp1g03110, Tp6g01720, Tp6g02270, Tp2g23560, Tp1g24250, Tp4g10770, Tp3g02790, Tp4g27170, Tp6g33200, Tp3g13950, Tp3g01310, Tp2g04610, Tp2g23630, Tp3g13460, Tp5g24860, Tp7g13750, Tp4g02390,
Tp2g24500, Tp2g13690, Tp5g09980, Tp5g30050, Tp5g34950, Tp3g19520, Tp5g09400, Tp1g28700, Tp2g14060, Tp1g18300, Tp6g19920, Tp7g36910, Tp3g11140, Tp2g24220, Tp1g32700, Tp6g01730, Tp3g01090, Tp2g17380, Tp6g08590, Tp1g26880, Tp4g01510, Tp7g00860, Tp5g13150, Tp5g02250, Tp4g02380,
Tp7g04050, Tp5g22170, Tp5g34060, Tp6g28920, Tp2g02250, Tp1g07990, Tp5g02430
